Organism: Lancefieldella parvula DSM 20469. Proteins placed by automatic annotation (unreviewed entries).

Sub-pathway: AMP from IMP
Step 1 of 2: adenylosuccinate synthase (EC 6.3.4.4). Genes: purA (Apar_0025, C8W8M6)
  IMP + L-aspartate + GTP = N(6)-(1,2-dicarboxyethyl)-AMP + GDP + phosphate + 2 H(+) [RHEA:15753]
Step 2 of 2: adenylosuccinate lyase (EC 4.3.2.2). Genes: Apar_1351 (C8W8I4)
  N(6)-(1,2-dicarboxyethyl)-AMP = fumarate + AMP [RHEA:16853]
  (2S)-2-[5-amino-1-(5-phospho-beta-D-ribosyl)imidazole-4-carboxamido]succinate = 5-amino-1-(5-phospho-beta-D-ribosyl)imidazole-4-carboxamide + fumarate [RHEA:23920]

Pathway: AMP biosynthesis via de novo pathway (purine metabolism) in Lancefieldella parvula DSM 20469.
